FAD biosynthesis in Phytohabitans suffuscus

Class: Cofactor biosynthesis. Proteins placed by automatic annotation (unreviewed entries).

Sub-pathway: FAD from FMN
Step 1 of 1: FAD synthase (EC 2.7.7.2); riboflavin kinase (EC 2.7.1.26). Genes: Psuf_050170 (A0A6F8YNN9)
  FMN + ATP + H(+) = FAD + diphosphate [RHEA:17237]
  riboflavin + ATP = FMN + ADP + H(+) [RHEA:14357]
